A KEGG organism pathway
Organism: Solanum pennellii (Eukaryotes > Plants > Eudicots > Nightshade family)
The steps and any description are KEGG's general ones. This genome's genes are matched to them by orthology.

[Genes]
  107005635: single-stranded DNA-binding protein, mitochondrial [K03111]
  107025748: DNA polymerase I B, chloroplastic/mitochondrial [K02335; EC 2.7.7.7]
  107015417: replication protein A 70 kDa DNA-binding subunit B isoform X1 [K07466]
  107020593: replication protein A 70 kDa DNA-binding subunit A [K07466]
  107028742: replication protein A 70 kDa DNA-binding subunit A-like [K07466]
  107023890: proliferating cell nuclear antigen [K04802]
  107020558: DNA replication ATP-dependent helicase/nuclease DNA2 [K10742; EC 5.6.2.3, 3.1.-.-]
  107001612: flap endonuclease 1 isoform X1 [K04799; EC 3.1.-.-]
  107005036: DNA ligase 1 [K10747; EC 6.5.1.1, 6.5.1.6, 6.5.1.7]
  107010974: DNA polymerase alpha catalytic subunit [K02320; EC 2.7.7.7]
  107018752: DNA polymerase alpha subunit B [K02321]
  107027170: DNA primase small subunit [K02684; EC 2.7.7.102]
  107015785: probable DNA primase large subunit [K02685]
  107002797: DNA polymerase delta catalytic subunit [K02327; EC 2.7.7.7]
  107015118: DNA polymerase delta small subunit [K02328]
  107032134: nucleolar protein dao-5 [K03504]
  107019852: DNA polymerase delta subunit 4-like [K03505]
  107029494: uncharacterized protein LOC107029494 [K03505]
  107004841: DNA polymerase epsilon catalytic subunit A-like isoform X1 [K02324; EC 2.7.7.7]
  107012565: DNA polymerase epsilon subunit B isoform X1 [K02325; EC 2.7.7.7]
  107003250: DNA polymerase epsilon subunit 3 [K02326; EC 2.7.7.7]
  107004618: DNA replication licensing factor MCM2 [K02540; EC 5.6.2.3]
  107011445: DNA replication licensing factor MCM3 homolog 2 isoform X1 [K02541; EC 5.6.2.3]
  107007820: DNA replication licensing factor MCM4 [K02212; EC 5.6.2.3]
  107025775: DNA replication licensing factor MCM5 [K02209; EC 5.6.2.3]
  107011534: DNA replication licensing factor MCM6 [K02542; EC 5.6.2.3]
  107032548: DNA replication licensing factor MCM7 [K02210; EC 5.6.2.3]
  107002146: replication protein A 32 kDa subunit B-like [K10739]
  107024315: replication protein A 32 kDa subunit A-like [K10739]
  107001706: replication protein A 14 kDa subunit B-like [K10740]
  107029685: replication protein A 14 kDa subunit B [K10740]
  107026067: replication factor C subunit 1 [K10754]
  107003057: replication factor C subunit 2 [K10755]
  107026904: replication factor C subunit 2 [K10755]
  107008213: replication factor C subunit 3-like isoform X1 [K10756]
  107009736: replication factor C subunit 3-like isoform X1 [K10756]
  107010141: uncharacterized protein LOC107010141 [K10756]
  107020979: replication factor C subunit 3 [K10756]
  107023633: replication factor C subunit 3 [K10756]
  107024811: uncharacterized protein LOC107024811 [K10756]
  107002977: ribonuclease H2 subunit A [K10743; EC 3.1.26.4]
  107020461: ribonuclease H2 subunit B isoform X1 [K10744]
  107009412: uncharacterized protein C12B10.15c [K10745]

This pathway is DNA replication - Solanum pennellii.
KEGG pathway spen03030
Class: Genetic Information Processing > Replication and repair
